Glycine, serine and threonine metabolism - Mycoplasmopsis agalactiae PG2
KEGG pathway maa00260
Organism: Mycoplasmopsis agalactiae PG2 (Prokaryotes > Bacteria > Mycoplasmatota > Mycoplasmopsis)
Derived from the reference map by orthology, which does not show that the pathway is active here.
Class: Metabolism > Amino acid metabolism

## Reactions
  Glycine <=> L-Serine. 5,10-Methylenetetrahydrofolate + Glycine + H2O <=> Tetrahydrofolate + L-Serine (R00945, EC 2.1.2.1). Catalysed by glycine hydroxymethyltransferase: glyA (MAG0700).
  Dihydrolipoylprotein => Lipoylprotein. Dihydrolipoylprotein + NAD+ <=> Lipoylprotein + NADH + H+ (R03815, EC 1.8.1.4). Catalysed by dihydrolipoyl dehydrogenase: pdhD (MAG0960).
  2-Phospho-D-glycerate <=> 3-Phospho-D-glycerate (R01518, EC 5.4.2.12). Catalysed by 2,3-bisphosphoglycerate-independent phosphoglycerate mutase: pgm (MAG6890).
